Organism: Saprospira grandis Lewin, genome GCF_000250635.1 (Bacteroidota); 1 of 2 orthologous groups of one pathway present.

- AsnB, Asparagine synthetase B (glutamine-hydrolyzing) (COG0367; EC 6.3.5.4): SGRA_RS10405 (WP_015692643.1, 635 aa), SGRA_RS18500 (WP_015694357.1, 622 aa)
Not found in this genome: AsnA (COG2502)

Pathway or system: Asparagine biosynthesis.
